Meiosis - yeast - Scheffersomyces stipitis
KEGG pathway pic04113
Organism: Scheffersomyces stipitis (Eukaryotes > Fungi > Ascomycetes > Pichiomycetes)
The steps and any description are KEGG's general ones. This genome's genes are matched to them by orthology.
Class: Cellular Processes > Cell growth and death

[Interactions and regulation (reference wiring, genes placed by orthology)]
  D-Glucose is linked to the complex of PICST_62927 [GPR1] + PICST_89074 [GNAI] (relation type not given).
  The complex of PICST_62927 [GPR1] + PICST_89074 [GNAI] activates CDC35.
  PICST_29006 [KRAS]/PICST_44586 [KRAS] activates CDC35.
  The complex of PICST_59119 [DDC1] + PICST_32319 [MEC3] binds PICST_28605 [HRAD17].
  The complex of PICST_59119 [DDC1] + PICST_32319 [MEC3] activates MEC1.
  MEC1 activates PICST_32199 [RAD9], CHK1 and PICST_41175 [RAD53] by phosphorylation.
  PICST_41175 [RAD53] activates CDC5 by phosphorylation.
  CDC5 inhibits SPO69 by phosphorylation.
  CDC5 indirectly activates CDC14.
  CDC14 indirectly activates CDC28.
  CDC28 inhibits PICST_57298 [AMA1] by phosphorylation.
  PICST_32199 [RAD9] activates PICST_41175 [RAD53].
  PICST_32199 [RAD9] indirectly activates CHK1.
  PICST_28605 [HRAD17] activates MEC1.
  The complex of PICST_61854 [MAD2] + MAD1 inhibits the complex of APC1 group (APC1, CDC27, APC5, CDC16, APC11, PICST_87387 [APC2], PICST_50092 [APC4], PICST_63396 [APC8], PICST_22479 [APC10]) + CDC20.
  PICST_35896 [BUB1] indirectly activates PICST_28461 [SGO1].
  PICST_28461 [SGO1] binds the complex of PICST_84038 [PPP2R5] + PICST_81383 [PPP2R1]/PICST_81790 [PPP2C].
  The complex of PICST_84038 [PPP2R5] + PICST_81383 [PPP2R1]/PICST_81790 [PPP2C] indirectly activates SPO69.
  The complex of CDC28 + PICST_91093 [CLN3] activates the complex of SWI6 + PICST_65402 [SWI4] by phosphorylation.
  TPK2/PICST_70266 [PKA] inhibits MSN4 by phosphorylation.
  TPK2/PICST_70266 [PKA] activates EFH1/PICST_67427 [EFG1] by phosphorylation.
  PICST_35572 [SWE1] inhibits CDC28 by phosphorylation.
  ESP1 inhibits the complex of SMC3 + SMC1 + SPO69 + PICST_28736 [STAG1_2] and CDC14.
  ESP1 inhibits the complex of SMC3 + SMC1 + SPO69 + PICST_28736 [STAG1_2].
  TPK2/PICST_70266 [PKA] inhibits PICST_88182 [RIM15] by phosphorylation.
  PICST_88182 [RIM15] activates PICST_30322 [UME6] by phosphorylation.
  PICST_30322 [UME6] represses expression of IME2.
  IME2 activates NDT802/NDT80 by phosphorylation.
  NDT802/NDT80 induces expression of SPS1, PICST_28777 [SPS4], PICST_3603 [SPR3], CLB4 and CDC5.
  CDC28 activates CDC6 by phosphorylation.
  CDC6 binds ORC1 group (ORC1, ORC2, PICST_54331 [ORC3], PICST_59958 [ORC4], PICST_54065 [ORC5], PICST_62776 [ORC6]).
  ORC1 group binds MCM5 group (MCM5, MCM7, MCM4, MCM2, MCM3, MCM6).
  PICST_57349 [CDC45] binds MCM5 group.
  The complex of PICST_38480 [CDC7] + PICST_33040 [DBF4] activates MCM5 group by phosphorylation.

[Genes]
  TOR2 (PICST_33151): 1-phosphatidylinositol 3-kinase [K07203; EC 2.7.11.1]
  PICST_91093: G1/S-specific cyclin [K06646]
  CDC28 (PICST_90135): cell division control protein [K04563; EC 2.7.11.22]
  PICST_65402: regulatory protein [K06649]
  SWI6 (PICST_75432): transcription factor involved in cell cycle dependent gene expression [K06648]
  RME1 (PICST_66351): zf-C2H2 Zinc finger, C2H2 type [K09235]
  SUT2 (PICST_27983): sugar transporter [K08139]
  SUT3 (PICST_27984): Sugar UpTake (tentative) [K08139]
  SUT4 (PICST_64741): sugar transporter protein [K08139]
  SUT1 (PICST_66414): hexose transporter [K08139]
  SNF3 (PICST_85501): High-affinity glucose transporter [K08139]
  RGT2 (PICST_91253): glucose transporter/sensor [K08139]
  SNF1 (PICST_68332): carbon catabolite derepressing ser/thr protein kinase [K12761; EC 2.7.11.1]
  PICST_62927: G-protein coupled receptor [K12762]
  PICST_89074: predicted protein [K04630]
  PICST_29006: GTP-binding protein of the ras family [K07827]
  PICST_44586: predicted protein [K07827]
  CDC35 (PICST_67440): adenylate cyclase (ATP pyrophosphate-lyase) (Adenylyl cyclase) [K01768; EC 4.6.1.1]
  TPK2 (PICST_68202): cAMP-dependent protein kinase catalytic subunit [K04345; EC 2.7.11.11]
  PICST_70266: camp-dependent protein kinase [K04345; EC 2.7.11.11]
  MSN4 (PICST_33273): zf-C2H2 Zinc finger, C2H2 type [K09468]
  EFH1 (PICST_32309): basic helix-loop-helix transcription factor [K12763]
  PICST_67427: predicted protein [K12763]
  IME2 (PICST_17706): positive regulator of meiosis, MAPK related ser/thr protein kinase [K12765; EC 2.7.11.1]
  CDC6 (PICST_29170): cell cycle control protein [K02213]
  ORC1 (PICST_62569): Origin recognition complex, subunit 1 [K02603]
  ORC2 (PICST_60622): Origin recognition complex subunit 2 (Origin recognition complex protein 71 kDa subunit) [K02604]
  PICST_54331: predicted protein [K02605]
  PICST_59958: predicted protein [K02606]
  PICST_54065: predicted protein [K02607]
  PICST_62776: predicted protein [K02608]
  MCM2 (PICST_85790): DNA replication licensing factor, MCM2 component (Minichromosome maintenance protein 2) [K02540; EC 5.6.2.3]
  MCM3 (PICST_71636): member of complex that acts at ARS's to initiate replication [K02541; EC 5.6.2.3]
  MCM4 (PICST_75184): DNA replication licensing factor, MCM4 component [K02212; EC 5.6.2.3]
  MCM5 (PICST_59868): DNA replication licensing factor, MCM5 component [K02209; EC 5.6.2.3]
  MCM6 (PICST_70932): DNA replication licensing factor, MCM6 component [K02542; EC 5.6.2.3]
  MCM7 (PICST_83251): DNA helicase and DNA replication licensing factor (CDC47) [K02210; EC 5.6.2.3]
  PICST_57349: DNA replication initiation [K06628]
  PICST_38480: serine/threonine kinase [K02214; EC 2.7.11.1]
  PICST_33040: regulator of Cdc7 kinase [K02309]
  PICST_88182: response regulator receiver [K12767; EC 2.7.11.36]
  PICST_30322: UME6 C6 zinc finger URS1-binding protein-like protein [K09243]
  PICST_31531: predicted protein [K10878]
  NDT802 (PICST_21174): DNA binding transcription factor [K12769]
  NDT80 (PICST_81430): meiosis-specific protein [K12769]
  SPS1 (PICST_62297): Serine/threonine protein kinase [K12771; EC 2.7.11.1]
  PICST_28777: predicted protein [K12772]
  PICST_3603: predicted protein [K12773]
  CLB4 (PICST_82085): B-type cyclin [K06659]
  CDC5 (PICST_68049): CDC5 [K06660; EC 2.7.11.21]
  CDC14 (PICST_60110): Protein tyrosine phosphatase CDC14 [K06639; EC 3.1.3.16, 3.1.3.48]
  PICST_43575: predicted protein [K06269; EC 3.1.3.16]
  PICST_61419: predicted protein [K06269; EC 3.1.3.16]
  GLC7 (PICST_85252): protein phosphatase type I [K06269; EC 3.1.3.16]
  PICST_35572: predicted protein [K03114; EC 2.7.11.1]
  PICST_32319: predicted protein [K02544]
  PICST_59119: DNA damage checkpoint protein [K06663]
  PICST_28605: predicted protein [K06662]
  MEC1 (PICST_32127): cell cycle checkpoint protein [K02543]
  PICST_32199: predicted protein [K06661]
  PICST_41175: Calcium/calmodulin-dependent protein kinase [K02831; EC 2.7.11.-]
  CHK1 (PICST_33177): checkpoint kinase 1 [K02216; EC 2.7.11.1]
  ESP1 (PICST_28228): separin protein [K02365; EC 3.4.22.49]
  SMC1 (PICST_64147): Structural maintenance of chromosome protein 1 (sister chromatid cohesion complex Cohesin, subunit SMC1) [K06636]
  SMC3 (PICST_641): chromosome condensation and segregation protein [K06669]
  SPO69 (PICST_28455): sporulation protein involved in sister chromatid cohesion [K12780]
  PICST_28736: predicted protein [K06671]
  PICST_61854: predicted protein [K02537]
  MAD1 (PICST_53034): Spindle assembly checkpoint component MAD1 (Mitotic arrest deficient protein 1) [K06679]
  APC1 (PICST_62242): Anaphase-promoting complex (APC), subunit 1 (meiotic check point regulator/Tsg24) [K03348]
  PICST_87387: predicted protein [K03349]
  CDC27 (PICST_63917): Anaphase promoting complex subunit CDC27 (Cell division control protein 27) (Anaphase promoting complex subunit 3) [K03350]
  PICST_50092: predicted protein [K03351]
  APC5 (PICST_52111): Anaphase-promoting complex (APC), subunit 5 [K03352]
  CDC16 (PICST_52971): anaphase-promoting complex component [K03353]
  PICST_63396: predicted protein [K03355]
  PICST_22479: predicted protein [K03357]
  APC11 (PICST_86664): ubiquitin-protein ligase Anaphase Promoting Complex [K03358]
  CDC20 (PICST_60422): Anaphase promoting complex, Cdc20, Cdh1, and Ama1 subunits [K03363]
  PICST_35896: predicted protein [K02178; EC 2.7.11.1]
  PICST_28461: predicted protein [K11582]
  PICST_84038: predicted protein [K11584]
  PICST_81790: predicted protein [K04382; EC 3.1.3.16]
  PICST_81383: predicted protein [K03456]
  PICST_57298: predicted protein [K12782]
  CDC15 (PICST_37961): protein kinase potentially involved in septation during cytokinesis [K06683; EC 2.7.11.1]
